(S)-allantoin degradation in Shewanella hanedai

Class: Nitrogen metabolism. Proteins placed by automatic annotation (unreviewed entries).

Sub-pathway: (S)-ureidoglycolate from allantoate (aminidohydrolase route)
Step 1 of 1: allantoicase (EC 3.5.3.4). Genes: alc (FN961_21865, A0A553JIE8)
  allantoate + H2O = (S)-ureidoglycolate + urea [RHEA:11016]
